L-tryptophan biosynthesis in Rheinheimera mesophila

Class: Amino-acid biosynthesis. Proteins placed by automatic annotation (unreviewed entries).

Sub-pathway: L-tryptophan from chorismate
Step 1 of 5: anthranilate synthase (EC 4.1.3.27). Genes: EIK76_03085 (A0A3P3QQR8)
  chorismate + L-glutamine = anthranilate + pyruvate + L-glutamate + H(+) [RHEA:21732]
Step 2 of 5: anthranilate phosphoribosyltransferase (EC 2.4.2.18). Genes: trpD (EIK76_03095, A0A3P3QRL6)
  N-(5-phospho-beta-D-ribosyl)anthranilate + diphosphate = 5-phospho-alpha-D-ribose 1-diphosphate + anthranilate [RHEA:11768]
Step 4 of 5: indole-3-glycerol-phosphate synthase (EC 4.1.1.48); phosphoribosylanthranilate isomerase (EC 5.3.1.24). Genes: trpF (EIK76_03100, A0A3P3QPE0)
  1-(2-carboxyphenylamino)-1-deoxy-D-ribulose 5-phosphate + H(+) = (1S,2R)-1-C-(indol-3-yl)glycerol 3-phosphate + CO2 + H2O [RHEA:23476]
  N-(5-phospho-beta-D-ribosyl)anthranilate = 1-(2-carboxyphenylamino)-1-deoxy-D-ribulose 5-phosphate [RHEA:21540]
Step 5 of 5: tryptophan synthase (EC 4.2.1.20). Genes: trpB (EIK76_03105, A0A3P3QPB5), trpA (EIK76_03110, A0A3P3QS14)
  (1S,2R)-1-C-(indol-3-yl)glycerol 3-phosphate + L-serine = D-glyceraldehyde 3-phosphate + L-tryptophan + H2O [RHEA:10532]
